Pathway: Arginine and proline metabolism - Pseudoxanthomonas spadix
KEGG pathway psd00330
Organism: Pseudoxanthomonas spadix (Prokaryotes > Bacteria > other Gammaproteobacteria > Pseudoxanthomonas)
Derived from the reference map by orthology, which does not show that the pathway is active here.
Class: Metabolism > Amino acid metabolism

[Proline biosynthesis, glutamate => proline (module M00015, complete in this genome)]
1) L-Glutamate => L-Glutamyl 5-phosphate. ATP + L-Glutamate <=> ADP + L-Glutamyl 5-phosphate (R00239, EC 2.7.2.11). Catalysed by glutamate 5-kinase: DSC_08100.
2) L-Glutamyl 5-phosphate => L-Glutamate 5-semialdehyde. L-Glutamate 5-semialdehyde + Orthophosphate + NADP+ <=> L-Glutamyl 5-phosphate + NADPH + H+ (R03313, EC 1.2.1.41). Catalysed by glutamate-5-semialdehyde dehydrogenase: proA (DSC_08105).
3) L-Glutamate 5-semialdehyde <=> (S)-1-Pyrroline-5-carboxylate. L-Glutamate 5-semialdehyde <=> (S)-1-Pyrroline-5-carboxylate + H2O (R03314). Non-enzymatic.
4) (S)-1-Pyrroline-5-carboxylate <=> L-Proline. L-Proline + NADP+ <=> (S)-1-Pyrroline-5-carboxylate + NADPH + H+ (R01251, EC 1.5.1.2). Catalysed by pyrroline-5-carboxylate reductase: DSC_13265.

[Proline degradation, proline => glutamate (module M00970, complete in this genome)]
1) L-Proline => (S)-1-Pyrroline-5-carboxylate. L-Proline + Quinone <=> (S)-1-Pyrroline-5-carboxylate + Hydroquinone (R01253, EC 1.5.5.2). Catalysed by RHH-type transcriptional regulator, proline utilization regulon repressor / proline dehydrogenase / delta 1-pyrroline-5-carboxylate dehydrogenase: DSC_15505.
2) (S)-1-Pyrroline-5-carboxylate <=> L-Glutamate 5-semialdehyde. L-Glutamate 5-semialdehyde <=> (S)-1-Pyrroline-5-carboxylate + H2O (R03314). Non-enzymatic.
3) L-Glutamate 5-semialdehyde => L-Glutamate. L-Glutamate 5-semialdehyde + NADP+ + H2O <=> L-Glutamate + NADPH + H+ (R13148, EC 1.2.1.88). Catalysed by RHH-type transcriptional regulator, proline utilization regulon repressor / proline dehydrogenase / delta 1-pyrroline-5-carboxylate dehydrogenase: DSC_15505.

[Polyamine biosynthesis, arginine => agmatine => putrescine => spermidine (module M00133, partly present)]
1) L-Arginine => Agmatine. L-Arginine <=> Agmatine + CO2 (R00566, EC 4.1.1.19). Catalysed by arginine decarboxylase: DSC_00115.
2) Agmatine => Putrescine. Reaction R01157. No gene is listed for this step.
3) New starting compound: S-Adenosyl-L-methionine => S-Adenosylmethioninamine. S-Adenosyl-L-methionine + H+ <=> S-Adenosylmethioninamine + CO2 (R00178, EC 4.1.1.50). Catalysed by S-adenosylmethionine decarboxylase: DSC_02350.
4) S-Adenosylmethioninamine + Putrescine => Spermidine. S-Adenosylmethioninamine + Putrescine <=> 5'-Methylthioadenosine + Spermidine (R01920, EC 2.5.1.16). Catalysed by spermidine synthase: DSC_00120.

[GABA biosynthesis, eukaryotes, putrescine => GABA (module M00135, partly present)]
1) Putrescine => N-Acetylputrescine. Reaction R01156. No gene is listed for this step.
2) N-Acetylputrescine => N4-Acetylaminobutanal. N-Acetylputrescine + H2O + Oxygen <=> N4-Acetylaminobutanal + Ammonia + Hydrogen peroxide (R04025, EC 1.4.3.4). Catalysed by monoamine oxidase: DSC_03425.
3) N4-Acetylaminobutanal => 4-Acetamidobutanoate. N4-Acetylaminobutanal + NAD+ + H2O <=> 4-Acetamidobutanoate + NADH + H+ (R05050, EC 1.2.1.3). Catalysed by aldehyde dehydrogenase (NAD+): DSC_08945.
4) 4-Acetamidobutanoate => 4-Aminobutanoate. Reaction R01987. No gene is listed for this step.

[Further reactions]
- gamma-L-Glutamylputrescine => gamma-Glutamyl-gamma-aminobutyraldehyde. gamma-L-Glutamylputrescine + H2O + Oxygen <=> gamma-Glutamyl-gamma-aminobutyraldehyde + Ammonia + Hydrogen peroxide (R07415, EC 1.4.3.-). Catalysed by gamma-glutamylputrescine oxidase: DSC_07665.
- (S)-1-Pyrroline-5-carboxylate <=> L-Proline. L-Proline + NAD+ <=> (S)-1-Pyrroline-5-carboxylate + NADH + H+ (R01248, EC 1.5.1.2). Catalysed by pyrroline-5-carboxylate reductase: DSC_13265.
- L-Arginine => L-Ornithine. L-Arginine + 2 H2O <=> L-Ornithine + CO2 + 2 Ammonia (R13308, EC 3.5.3.27). Catalysed by arginine dihydrolase: DSC_01580.
- 4-Guanidinobutanamide => 4-Guanidinobutanoate. 4-Guanidinobutanamide + H2O <=> 4-Guanidinobutanoate + Ammonia (R03180, EC 3.5.1.4). Catalysed by amidase: DSC_12680.
- 4-Guanidinobutanal => 4-Guanidinobutanoate. 4-Guanidinobutanal + NAD+ + H2O <=> 4-Guanidinobutanoate + NADH + H+ (R03177, EC 1.2.1.54). Catalysed by 4-guanidinobutyraldehyde dehydrogenase / NAD-dependent aldehyde dehydrogenase: DSC_07485.
- N-Carbamoylputrescine => Putrescine. N-Carbamoylputrescine + H2O <=> Putrescine + CO2 + Ammonia (R01152, EC 3.5.1.53). Catalysed by N-carbamoylputrescine amidase: DSC_10395.
- 4-Aminobutyraldehyde => 4-Aminobutanoate. 4-Aminobutyraldehyde + NADP+ + H2O <=> 4-Aminobutanoate + NADPH + H+ (R01986, EC 1.2.1.3). Catalysed by aldehyde dehydrogenase (NAD+): DSC_08945.
- 4-Aminobutyraldehyde => 4-Aminobutanoate. 4-Aminobutyraldehyde + NAD+ + H2O <=> 4-Aminobutanoate + NADH + H+ (R02549, EC 1.2.1.3, 1.2.1.-). Catalysed by aldehyde dehydrogenase (NAD+): DSC_08945; 4-guanidinobutyraldehyde dehydrogenase / NAD-dependent aldehyde dehydrogenase: DSC_07485.
- Putrescine => 4-Aminobutyraldehyde. Putrescine + Pyruvate <=> 4-Aminobutyraldehyde + L-Alanine (R08714, EC 2.6.1.113). Catalysed by putrescine---pyruvate transaminase: DSC_07685.
- Creatinine => N-Methylhydantoin. Creatinine + H2O <=> N-Methylhydantoin + Ammonia (R02922, EC 3.5.4.21). Catalysed by cytosine/creatinine deaminase: DSC_02995.
- L-Glutamate 5-semialdehyde => L-Glutamate. L-Glutamate 5-semialdehyde + NAD+ + H2O <=> L-Glutamate + NADH + H+ (R00245, EC 1.2.1.88). Catalysed by RHH-type transcriptional regulator, proline utilization regulon repressor / proline dehydrogenase / delta 1-pyrroline-5-carboxylate dehydrogenase: DSC_15505.
- (S)-1-Pyrroline-5-carboxylate => L-Glutamate. (S)-1-Pyrroline-5-carboxylate + NAD+ + 2 H2O <=> L-Glutamate + NADH + H+ (R00707, EC 1.2.1.88). Catalysed by RHH-type transcriptional regulator, proline utilization regulon repressor / proline dehydrogenase / delta 1-pyrroline-5-carboxylate dehydrogenase: DSC_15505.
- L-Proline => Hydroxyproline. L-Proline + 2-Oxoglutarate + Oxygen <=> Hydroxyproline + Succinate + CO2 (R01252, EC 1.14.11.2). Catalysed by prolyl 4-hydroxylase: DSC_10945.
- L-1-Pyrroline-3-hydroxy-5-carboxylate => Hydroxyproline. Hydroxyproline + NAD+ <=> L-1-Pyrroline-3-hydroxy-5-carboxylate + NADH + H+ (R03291, EC 1.5.1.2). Catalysed by pyrroline-5-carboxylate reductase: DSC_13265.
- L-1-Pyrroline-3-hydroxy-5-carboxylate => Hydroxyproline. Hydroxyproline + NADP+ <=> L-1-Pyrroline-3-hydroxy-5-carboxylate + NADPH + H+ (R03293, EC 1.5.1.2). Catalysed by pyrroline-5-carboxylate reductase: DSC_13265.
- L-4-Hydroxyglutamate semialdehyde => L-erythro-4-Hydroxyglutamate. L-erythro-4-Hydroxyglutamate + NADH + H+ <=> L-4-Hydroxyglutamate semialdehyde + NAD+ + H2O (R05051, EC 1.2.1.88). Catalysed by RHH-type transcriptional regulator, proline utilization regulon repressor / proline dehydrogenase / delta 1-pyrroline-5-carboxylate dehydrogenase: DSC_15505.
- L-1-Pyrroline-3-hydroxy-5-carboxylate => L-erythro-4-Hydroxyglutamate. L-1-Pyrroline-3-hydroxy-5-carboxylate + NAD+ + 2 H2O <=> L-erythro-4-Hydroxyglutamate + NADH + H+ (R04444, EC 1.2.1.88). Catalysed by RHH-type transcriptional regulator, proline utilization regulon repressor / proline dehydrogenase / delta 1-pyrroline-5-carboxylate dehydrogenase: DSC_15505.
- L-1-Pyrroline-3-hydroxy-5-carboxylate => L-erythro-4-Hydroxyglutamate. L-1-Pyrroline-3-hydroxy-5-carboxylate + NADP+ + 2 H2O <=> L-erythro-4-Hydroxyglutamate + NADPH + H+ (R04445, EC 1.2.1.88). Catalysed by RHH-type transcriptional regulator, proline utilization regulon repressor / proline dehydrogenase / delta 1-pyrroline-5-carboxylate dehydrogenase: DSC_15505.
- Peptide => L-Proline. Peptide + H2O <=> L-Proline + Peptide (R00135, EC 3.4.11.5). Catalysed by proline iminopeptidase: DSC_04530, DSC_13070.

[Modules complete in this genome]
- Proline biosynthesis, glutamate => proline (M00015)
- Proline degradation, proline => glutamate (M00970)
